Yokapox virus DakArB 4268

Carbohydrate-active enzymes of this genome, by CAZy family (locus or protein name [GenBank protein]).
Taxonomy ID: 1076255
Lineage: Viruses; Varidnaviria; Bamfordvirae; Nucleocytoviricota; Pokkesviricetes; Chitovirales; Poxviridae; Chordopoxvirinae; Centapoxvirus; Centapoxvirus yokapox
GlycosylTransferases (GT) in 1 proteins

GT29 (1): YKV148 [AEN03737.1]